Organism: Methanothermobacter marburgensis str. Marburg. Proteins placed by automatic annotation (unreviewed entries).

Sub-pathway: 5-phospho-alpha-D-ribose 1-diphosphate from D-ribose 5-phosphate (route I)
Step 1 of 1: ribose-phosphate diphosphokinase (EC 2.7.6.1). Genes: prs (MTBMA_c11800, D9PX24)
  D-ribose 5-phosphate + ATP = 5-phospho-alpha-D-ribose 1-diphosphate + AMP + H(+) [RHEA:15609]

Pathway: 5-phospho-alpha-D-ribose 1-diphosphate biosynthesis (metabolic intermediate biosynthesis) in Methanothermobacter marburgensis str. Marburg.
